MapMan bin: Solute transport > primary active transport > V-type ATPase complex > peripheral V1 subcomplex > subunit D
Species: Spirodela polyrhiza
Database: MapMan bin assignment (PLAZA 5.0)
Identifier: 24.1.1.2.4
Parent bin: Solute transport > primary active transport > V-type ATPase complex > peripheral V1 subcomplex

Genes assigned to this bin (1):
- Spipo0G0114800
